AGORA2 Dialister micraerophilus DSM 19965: NAD metabolism
Organism: Dialister micraerophilus DSM 19965
7 reactions and 6 genes.

- ATP + NAD+ → ADP + H+ + NADP+ in the cytosol. NAD Kinase (EC 2.7.1.23), encoded by HMPREF9083_RS00925.
- dTTP + NAD+ → dTDP + H+ + NADP+ in the cytosol. NAD kinase (dTTP) (EC 2.7.1.23), encoded by HMPREF9083_RS00925.
- H2O + Nicotinamide → Nicotinate + Ammonium in the cytosol. nicotinamidase (EC 3.5.1.19), encoded by HMPREF9083_RS01445.
- H+ + Nicotinate + 5-Phospho-alpha-D-ribose 1-diphosphate → Nicotinate D-ribonucleotide + Diphosphate in the cytosol. NAPRTase (EC 2.4.2.11), encoded by HMPREF9083_RS03925.
- ATP + H+ + Nicotinate D-ribonucleotide → Deamino-NAD+ + Diphosphate in the cytosol. Nicotinate-Nucleotide Adenylyltransferase (EC 2.7.7.1, 2.7.7.18), encoded by HMPREF9083_RS00320.
- ATP + Deamino-NAD+ + Ammonium → AMP + H+ + NAD+ + Diphosphate in the cytosol. NAD synthase (nh3) (EC 6.3.1.5, 6.3.5.1), encoded by HMPREF9083_RS04020.
- 5,6-Dimethylbenzimidazole + Nicotinate D-ribonucleotide → N1-(5-Phospho-alpha-D-ribosyl)-5,6-dimethylbenzimidazole + H+ + Nicotinate in the cytosol. Nicotinate-nucleotide dimethylbenzimidazole phosphoribosyltransferase (EC 2.4.2.21), encoded by HMPREF9083_RS02000.

Genes: HMPREF9083_RS00925, HMPREF9083_RS04020, HMPREF9083_RS03925, HMPREF9083_RS01445, HMPREF9083_RS00320, HMPREF9083_RS02000